# Enzyme classification > EC_6 ligases

Organism: Triticum dicoccoides
Source: MapMan bin assignment (PLAZA 5.0)

Enzyme classification > EC_6 ligases > EC_6.1 ligase forming carbon-oxygen bond (7):
- LOC119307462 (uncharacterized LOC119307462)
- TRIDC3BG021740
- TRIDC5AG066940
- TRIDC5AG078770
- TRIDC5BG072110
- TRIDC6BG020730
- TRIDC7AG033570

Enzyme classification > EC_6 ligases > EC_6.2 ligase forming carbon-sulfur bond (6):
LOC119303344 LOC119323241 TRIDC5AG024920 TRIDC5BG026140 TRIDC7AG013490 TRIDC7BG001720

Enzyme classification > EC_6 ligases > EC_6.3 ligase forming carbon-nitrogen bond (3):
- LOC119270434 (acetyl-CoA carboxylase 1)
- TRIDC4AG042870
- LOC119353036 (acetyl-CoA carboxylase 2)

Enzyme classification > EC_6 ligases > EC_6.4 ligase forming carbon-carbon bond (1):
TRIDC5BG010280

Identifier: 50.6
Parent bin: Enzyme classification
Child terms with annotated genes: Enzyme classification > EC_6 ligases > EC_6.1 ligase forming carbon-oxygen bond (7); Enzyme classification > EC_6 ligases > EC_6.2 ligase forming carbon-sulfur bond (6); Enzyme classification > EC_6 ligases > EC_6.3 ligase forming carbon-nitrogen bond (3); Enzyme classification > EC_6 ligases > EC_6.4 ligase forming carbon-carbon bond (1)
